# Inositol phosphate metabolism - Luteibacter flocculans
KEGG pathway lfl00562
Organism: Luteibacter flocculans (Prokaryotes > Bacteria > other Gammaproteobacteria > Luteibacter)
Genes are placed on KEGG's reference pathway by orthology. The organism may not use every step.
Class: Metabolism > Carbohydrate metabolism

## Reactions
- 1D-myo-Inositol 3-phosphate => myo-Inositol. 1D-myo-Inositol 3-phosphate + H2O <=> myo-Inositol + Orthophosphate (R01187, EC 3.1.3.25). Catalysed by myo-inositol-1(or 4)-monophosphatase: IM816_14170.
- 1-Phosphatidyl-D-myo-inositol => Inositol 1-phosphate. 1-Phosphatidyl-D-myo-inositol + H2O <=> Inositol 1-phosphate + 1,2-Diacyl-sn-glycerol (R03332, EC 3.1.4.3). Catalysed by phospholipase C: IM816_04195.
- Inositol 1-phosphate => myo-Inositol. Inositol 1-phosphate + H2O <=> myo-Inositol + Orthophosphate (R01185, EC 3.1.3.25). Catalysed by myo-inositol-1(or 4)-monophosphatase: IM816_14170.
- myo-Inositol 4-phosphate => myo-Inositol. myo-Inositol 4-phosphate + H2O <=> myo-Inositol + Orthophosphate (R01186, EC 3.1.3.25). Catalysed by myo-inositol-1(or 4)-monophosphatase: IM816_14170.
